Organism: Digitaria exilis
Source: MapMan bin assignment (PLAZA 5.0)

Catalytic subunit alpha (6):
Dexi3A01G0018140, Dexi3B01G0018570, Dexi5A01G0025820, Dexi5B01G0026110, Dexi9A01G0038830, Dexi9B01G0037790

Subunit beta (7):
Dexi3A01G0020350, Dexi3B01G0020860, Dexi2A01G0037160, Dexi3A01G0014160, Dexi9A01G0037410, Dexi2B01G0036150, Dexi9B01G0036220

Subunit gamma (8):
Dexi5A01G0037060, Dexi7B01G0005180, Dexi7A01G0004240, Dexi5B01G0018750, Dexi5B01G0021320, Dexi5A01G0018490, Dexi5A01G0021240, Dexi5B01G0036990

Subunit betagamma (3):
Dexi7A01G0005280, Dexi9A01G0000470, Dexi9B01G0000430

MapMan bin: Multi-process regulation > SnRK1-kinase regulatory system > SnRK1 protein kinase complex
Identifier: 27.3.1
Parent bin: Multi-process regulation > SnRK1-kinase regulatory system
Child terms with annotated genes: Multi-process regulation > SnRK1-kinase regulatory system > SnRK1 protein kinase complex > catalytic subunit alpha (6); Multi-process regulation > SnRK1-kinase regulatory system > SnRK1 protein kinase complex > regulatory subunit beta (7); Multi-process regulation > SnRK1-kinase regulatory system > SnRK1 protein kinase complex > regulatory subunit gamma (8); Multi-process regulation > SnRK1-kinase regulatory system > SnRK1 protein kinase complex > regulatory subunit betagamma (3)
